A KEGG organism pathway
Organism: Polymorphobacter sp. PAMC 29334 (Prokaryotes > Bacteria > Alphaproteobacteria > Polymorphobacter)
Derived from the reference map by orthology, which does not show that the pathway is active here.

[Reaction sequence 1]
1. GTP => (8S)-3',8-Cyclo-7,8-dihydroguanosine 5'-triphosphate. GTP + S-Adenosyl-L-methionine + Reduced acceptor <=> (8S)-3',8-Cyclo-7,8-dihydroguanosine 5'-triphosphate + 5'-Deoxyadenosine + L-Methionine + Acceptor (R09394, EC 4.1.99.22). Catalysed by GTP 3',8-cyclase: moaA (KZX46_12540).
2. (8S)-3',8-Cyclo-7,8-dihydroguanosine 5'-triphosphate => Precursor Z. (8S)-3',8-Cyclo-7,8-dihydroguanosine 5'-triphosphate + H2O <=> Precursor Z + Diphosphate (R11372, EC 4.6.1.17). Catalysed by cyclic pyranopterin monophosphate synthase: moaC (KZX46_14625).
3. Precursor Z => Molybdopterin. Precursor Z + 2 Thiocarboxy-[sulfur-carrier protein] <=> Molybdopterin + 2 Sulfur-carrier protein (R09395, EC 2.8.1.12). Catalysed by molybdopterin synthase catalytic subunit: KZX46_16335.
4. Molybdopterin => Adenylated molybdopterin. ATP + Molybdopterin <=> Diphosphate + Adenylated molybdopterin (R09726, EC 2.7.7.75). Catalysed by molybdopterin adenylyltransferase: moaB (KZX46_16030).
5. Adenylated molybdopterin => Molybdoenzyme molybdenum cofactor. Adenylated molybdopterin + Molybdate <=> Molybdoenzyme molybdenum cofactor + AMP + H2O (R09735, EC 2.10.1.1). Catalysed by molybdopterin molybdotransferase: KZX46_14620.

[Reaction sequence 2 (genes listed for only part of it)]
1. GTP => Formamidopyrimidine nucleoside triphosphate. GTP + H2O <=> Formamidopyrimidine nucleoside triphosphate (R00428, EC 3.5.4.16). Catalysed by GTP cyclohydrolase IA: folE (KZX46_04620).
2. Formamidopyrimidine nucleoside triphosphate => 2,5-Diaminopyrimidine nucleoside triphosphate. Formamidopyrimidine nucleoside triphosphate + H2O <=> 2,5-Diaminopyrimidine nucleoside triphosphate + Formate (R05046, EC 3.5.4.16). Catalysed by GTP cyclohydrolase IA: folE.
3. 2,5-Diaminopyrimidine nucleoside triphosphate <=> 2,5-Diamino-6-(5'-triphosphoryl-3',4'-trihydroxy-2'-oxopentyl)-amino-4-oxopyrimidine (R05048, EC 3.5.4.16). Catalysed by GTP cyclohydrolase IA: folE.
4. 2,5-Diamino-6-(5'-triphosphoryl-3',4'-trihydroxy-2'-oxopentyl)-amino-4-oxopyrimidine => 7,8-Dihydroneopterin 3'-triphosphate. 7,8-Dihydroneopterin 3'-triphosphate + H2O <=> 2,5-Diamino-6-(5'-triphosphoryl-3',4'-trihydroxy-2'-oxopentyl)-amino-4-oxopyrimidine (R04639, EC 3.5.4.16). Catalysed by GTP cyclohydrolase IA: folE.
5. 7,8-Dihydroneopterin 3'-triphosphate => Dihydroneopterin phosphate. Reaction R04638. No gene is listed for this step.
6. Dihydroneopterin phosphate => 7,8-Dihydroneopterin. Reaction R04621. No gene is listed for this step.
7. 7,8-Dihydroneopterin => 6-(Hydroxymethyl)-7,8-dihydropterin. 7,8-Dihydroneopterin <=> Glycolaldehyde + 6-(Hydroxymethyl)-7,8-dihydropterin (R03504, EC 4.1.2.25). Catalysed by 7,8-dihydroneopterin aldolase/epimerase/oxygenase: KZX46_16290.
8. 6-(Hydroxymethyl)-7,8-dihydropterin => 6-Hydroxymethyl-7,8-dihydropterin diphosphate. ATP + 6-(Hydroxymethyl)-7,8-dihydropterin <=> AMP + 6-Hydroxymethyl-7,8-dihydropterin diphosphate (R03503, EC 2.7.6.3). Catalysed by 2-amino-4-hydroxy-6-hydroxymethyldihydropteridine diphosphokinase: folK (KZX46_17335).
9. From the product of step 7: 6-(Hydroxymethyl)-7,8-dihydropterin => Dihydropteroate. 6-(Hydroxymethyl)-7,8-dihydropterin + 4-Aminobenzoate <=> Dihydropteroate + H2O (R03066, EC 2.5.1.15). Catalysed by dihydropteroate synthase: folP (KZX46_09560).
10. From the product of step 8: 6-Hydroxymethyl-7,8-dihydropterin diphosphate => Dihydropteroate. 6-Hydroxymethyl-7,8-dihydropterin diphosphate + 4-Aminobenzoate <=> Diphosphate + Dihydropteroate (R03067, EC 2.5.1.15). Catalysed by dihydropteroate synthase: folP.
11. Dihydropteroate => Dihydrofolate. ATP + Dihydropteroate + L-Glutamate <=> ADP + Orthophosphate + Dihydrofolate (R02237, EC 6.3.2.12, 6.3.2.17). Catalysed by dihydrofolate synthase / folylpolyglutamate synthase: KZX46_04720.
12. Dihydrofolate <=> Tetrahydrofolate. Tetrahydrofolate + NAD+ <=> Dihydrofolate + NADH + H+ (R00936, EC 1.5.1.3). Catalysed by dihydrofolate reductase: KZX46_09200. Alternatively: Tetrahydrofolate + NADP+ <=> Dihydrofolate + NADPH + H+ (R00939, EC 1.5.1.3). Catalysed by dihydrofolate reductase: KZX46_09200.

[Reaction sequence 3 (genes listed for only part of it)]
1. GTP => Formamidopyrimidine nucleoside triphosphate. Reaction R00428 (folE), as in step 1 of reaction sequence 2.
2. Formamidopyrimidine nucleoside triphosphate => 2,5-Diaminopyrimidine nucleoside triphosphate. Reaction R05046 (folE), as in step 2 of reaction sequence 2.
3. 2,5-Diaminopyrimidine nucleoside triphosphate => 2,5-Diamino-6-(5'-triphosphoryl-3',4'-trihydroxy-2'-oxopentyl)-amino-4-oxopyrimidine. Reaction R05048 (folE), as in step 3 of reaction sequence 2.
4. 2,5-Diamino-6-(5'-triphosphoryl-3',4'-trihydroxy-2'-oxopentyl)-amino-4-oxopyrimidine => 7,8-Dihydroneopterin 3'-triphosphate. Reaction R04639 (folE), as in step 4 of reaction sequence 2.
5. 7,8-Dihydroneopterin 3'-triphosphate => 6-Carboxy-5,6,7,8-tetrahydropterin. Reaction R09959. No gene is listed for this step.
6. 6-Carboxy-5,6,7,8-tetrahydropterin => 7-Carboxy-7-carbaguanine. 6-Carboxy-5,6,7,8-tetrahydropterin <=> 7-Carboxy-7-carbaguanine + Ammonia (R10002, EC 4.3.99.3). Catalysed by 7-carboxy-7-deazaguanine synthase: queE (KZX46_03985).
7. 7-Carboxy-7-carbaguanine => 7-Cyano-7-carbaguanine. 2 ATP + Ammonia + 7-Carboxy-7-carbaguanine <=> 2 AMP + 2 Diphosphate + 7-Cyano-7-carbaguanine (R09978, EC 6.3.4.20). Catalysed by 7-cyano-7-deazaguanine synthase: queC (KZX46_03990).
8. 7-Cyano-7-carbaguanine => 7-Aminomethyl-7-carbaguanine. 7-Aminomethyl-7-carbaguanine + 2 NADP+ <=> 7-Cyano-7-carbaguanine + 2 NADPH + 2 H+ (R07605, EC 1.7.1.13). Catalysed by 7-cyano-7-deazaguanine reductase: queF (KZX46_03980).

[Further reactions]
  GTP => 2,5-Diamino-6-(5-phospho-D-ribosylamino)pyrimidin-4(3H)-one. GTP + 4 H2O <=> Formate + 2,5-Diamino-6-(5-phospho-D-ribosylamino)pyrimidin-4(3H)-one + 2 Orthophosphate (R00425, EC 3.5.4.25). Catalysed by GTP cyclohydrolase II: ribA (KZX46_06940); 3,4-dihydroxy 2-butanone 4-phosphate synthase / GTP cyclohydrolase II: ribB (KZX46_18085).
  7,8-Dihydroneopterin => 7,8-Dihydroxanthopterin. 7,8-Dihydroneopterin + Oxygen <=> 7,8-Dihydroxanthopterin + Formate + Glycolaldehyde (R11037, EC 1.13.11.81). Catalysed by 7,8-dihydroneopterin aldolase/epimerase/oxygenase: KZX46_16290.
  7,8-Dihydroneopterin <=> 7,8-Dihydromonapterin (R11073, EC 5.1.99.8). Catalysed by 7,8-dihydroneopterin aldolase/epimerase/oxygenase: KZX46_16290.
  4-(beta-D-Ribofuranosyl)aniline 5'-phosphate + 6-Hydroxymethyl-7,8-dihydropterin diphosphate => N-[(7,8-Dihydropterin-6-yl)methyl]-4-(beta-D-ribofuranosyl)aniline 5'-phosphate. 6-Hydroxymethyl-7,8-dihydropterin diphosphate + 4-(beta-D-Ribofuranosyl)aniline 5'-phosphate <=> N-[(7,8-Dihydropterin-6-yl)methyl]-4-(beta-D-ribofuranosyl)aniline 5'-phosphate + Diphosphate (R10339, EC 2.5.1.105). Catalysed by 7,8-dihydropterin-6-yl-methyl-4-(beta-D-ribofuranosyl)aminobenzene 5'-phosphate synthase: KZX46_16730.
  Dihydrofolate <=> Folate. Dihydrofolate + NAD+ <=> Folate + NADH + H+ (R02235, EC 1.5.1.3). Catalysed by dihydrofolate reductase: KZX46_09200.
  Folate => Tetrahydrofolate. Tetrahydrofolate + 2 NAD+ <=> Folate + 2 NADH + 2 H+ (R00937, EC 1.5.1.3). Catalysed by dihydrofolate reductase: KZX46_09200.
  Tetrahydrofolate <=> THF-L-glutamate. ATP + Tetrahydrofolate + L-Glutamate <=> ADP + Orthophosphate + THF-L-glutamate (R00942, EC 6.3.2.17). Catalysed by dihydrofolate synthase / folylpolyglutamate synthase: KZX46_04720.
  Folate => Tetrahydrofolate. Tetrahydrofolate + 2 NADP+ <=> Folate + 2 NADPH + 2 H+ (R00940, EC 1.5.1.3). Catalysed by dihydrofolate reductase: KZX46_09200.
  Dihydrofolate <=> Folate. Dihydrofolate + NADP+ <=> Folate + NADPH + H+ (R02236, EC 1.5.1.3). Catalysed by dihydrofolate reductase: KZX46_09200.
  Tetrahydrobiopterin => 4a-Hydroxytetrahydrobiopterin. L-Phenylalanine + Tetrahydrobiopterin + Oxygen <=> L-Tyrosine + 4a-Hydroxytetrahydrobiopterin (R07211, EC 1.14.16.1). Catalysed by phenylalanine-4-hydroxylase: phhA (KZX46_14875).
  4a-Hydroxytetrahydrobiopterin => Dihydrobiopterin. 4a-Hydroxytetrahydrobiopterin <=> Dihydrobiopterin + H2O (R04734, EC 4.2.1.96). Catalysed by 4a-hydroxytetrahydrobiopterin dehydratase: KZX46_19865.
  7,8-Dihydrobiopterin => Tetrahydrobiopterin. Tetrahydrobiopterin + NADP+ <=> 7,8-Dihydrobiopterin + NADPH + H+ (R11765, EC 1.5.1.3). Catalysed by dihydrofolate reductase: KZX46_09200.
  Molybdoenzyme molybdenum cofactor => Guanylyl molybdenum cofactor. Molybdoenzyme molybdenum cofactor + GTP <=> Guanylyl molybdenum cofactor + Diphosphate (R11581, EC 2.7.7.77). Catalysed by molybdenum cofactor guanylyltransferase: KZX46_17475.
  Molybdoenzyme molybdenum cofactor => Cytidylyl molybdenum cofactor. Molybdoenzyme molybdenum cofactor + CTP <=> Cytidylyl molybdenum cofactor + Diphosphate (R11582, EC 2.7.7.76). Catalysed by molybdenum cofactor cytidylyltransferase: KZX46_12825.
  Chorismate => 4-Amino-4-deoxychorismate. Chorismate + L-Glutamine <=> 4-Amino-4-deoxychorismate + L-Glutamate (R01716, EC 2.6.1.85). Catalysed by para-aminobenzoate synthetase / 4-amino-4-deoxychorismate lyase: pabB (KZX46_12415).
  4-Amino-4-deoxychorismate => 4-Aminobenzoate. 4-Amino-4-deoxychorismate <=> 4-Aminobenzoate + Pyruvate (R05553, EC 4.1.3.38). Catalysed by para-aminobenzoate synthetase / 4-amino-4-deoxychorismate lyase: pabB.
  THF-polyglutamate <=> THF-polyglutamate. ATP + THF-polyglutamate(n) + L-Glutamate <=> ADP + Orthophosphate + THF-polyglutamate(n+1) (R04241, EC 6.3.2.17). Catalysed by dihydrofolate synthase / folylpolyglutamate synthase: KZX46_04720.

[Compounds on the reference map, across all species]
GTP; Tetrahydrofolate; 5-Phospho-alpha-D-ribose 1-diphosphate; 4-Hydroxybenzoate; Chorismate; Glycolaldehyde; Dihydrobiopterin; Tetrahydrobiopterin; Dihydrofolate; Folate; 4-Aminobenzoate; Sepiapterin; Dihydropteroate; 5,6,7,8-Tetrahydromethanopterin; 6-(Hydroxymethyl)-7,8-dihydropterin; 2,5-Diamino-6-(5-phospho-D-ribosylamino)pyrimidin-4(3H)-one; Pyrimidodiazepine; 7,8-Dihydrobiopterin; THF-polyglutamate; 6-Pyruvoyltetrahydropterin; 6-Lactoyl-5,6,7,8-tetrahydropterin; 6-Hydroxymethyl-7,8-dihydropterin diphosphate; 7,8-Dihydroneopterin; 7,8-Dihydroneopterin 3'-triphosphate; Formamidopyrimidine nucleoside triphosphate; 2,5-Diaminopyrimidine nucleoside triphosphate; Molybdopterin; Dihydroneopterin phosphate; Neopterin; 7,8-Dihydromethanopterin; 2,5-Diamino-6-(5'-triphosphoryl-3',4'-trihydroxy-2'-oxopentyl)-amino-4-oxopyrimidine; Biopterin; THF-L-glutamate; 4-Amino-4-deoxychorismate; 4a-Hydroxytetrahydrobiopterin; 7-Cyano-7-carbaguanine; 7-Aminomethyl-7-carbaguanine; Molybdoenzyme molybdenum cofactor; Precursor Z; Tetrahydrosarcinapterin; Adenylated molybdopterin; Guanylyl molybdenum cofactor; 6-Carboxy-5,6,7,8-tetrahydropterin; 7-Carboxy-7-carbaguanine; L-threo-Tetrahydrobiopterin; 4-(beta-D-Ribofuranosyl)aniline 5'-phosphate; N-[(7,8-Dihydropterin-6-yl)methyl]-4-(beta-D-ribofuranosyl)aniline 5'-phosphate; 7,8-Dihydroneopterin 2'-phosphate; 7,8-Dihydroneopterin 2',3'-cyclic phosphate; 5,6,7,8-Tetrahydromonapterin; 7,8-Dihydromonapterin; 7,8-Dihydroxanthopterin; 7,8-Dihydromonapterin 3'-triphosphate; 4-(beta-D-Ribofuranosyl)phenol 5'-phosphate; (8S)-3',8-Cyclo-7,8-dihydroguanosine 5'-triphosphate; Cytidylyl molybdenum cofactor; Thio-molybdenum cofactor; 6-(1'-Hydroxy-2'-oxopropyl)-tetrahydropterin

The pathway described above: Folate biosynthesis - Polymorphobacter sp. PAMC 29334
KEGG pathway poq00790
Class: Metabolism > Metabolism of cofactors and vitamins

[Modules complete in this genome]
  Molybdenum cofactor biosynthesis, GTP => molybdenum cofactor (M00880)

[Related pathways]
  Purine metabolism; Benzoate degradation; Phenylalanine, tyrosine and tryptophan biosynthesis; One carbon pool by folate; Methane metabolism
